Organism: Methylorubrum extorquens AM1. Proteins placed by automatic annotation (unreviewed entries).

Sub-pathway: thiamine phosphate from 4-amino-2-methyl-5-diphosphomethylpyrimidine and 4-methyl-5-(2-phosphoethyl)-thiazole
Step 1 of 1: thiamine phosphate synthase (EC 2.5.1.3). Genes: thiE (MexAM1_META1p4916, C5ASR0)
  4-methyl-5-(2-phosphooxyethyl)-thiazole + 4-amino-2-methyl-5-(diphosphooxymethyl)pyrimidine + H(+) = thiamine phosphate + diphosphate [RHEA:22328]
  2-[(2R,5Z)-2-carboxy-4-methylthiazol-5(2H)-ylidene]ethyl phosphate + 4-amino-2-methyl-5-(diphosphooxymethyl)pyrimidine + 2 H(+) = thiamine phosphate + CO2 + diphosphate [RHEA:47844]
  2-(2-carboxy-4-methylthiazol-5-yl)ethyl phosphate + 4-amino-2-methyl-5-(diphosphooxymethyl)pyrimidine + 2 H(+) = thiamine phosphate + CO2 + diphosphate [RHEA:47848]
Step 1 of 1: thiamine phosphate synthase (EC 2.5.1.3). Genes: thiE (MexAM1_META1p0427, C5AT60)
  2-(2-carboxy-4-methylthiazol-5-yl)ethyl phosphate + 4-amino-2-methyl-5-(diphosphooxymethyl)pyrimidine + 2 H(+) = thiamine phosphate + CO2 + diphosphate [RHEA:47848]
  4-methyl-5-(2-phosphooxyethyl)-thiazole + 4-amino-2-methyl-5-(diphosphooxymethyl)pyrimidine + H(+) = thiamine phosphate + diphosphate [RHEA:22328]
  2-[(2R,5Z)-2-carboxy-4-methylthiazol-5(2H)-ylidene]ethyl phosphate + 4-amino-2-methyl-5-(diphosphooxymethyl)pyrimidine + 2 H(+) = thiamine phosphate + CO2 + diphosphate [RHEA:47844]

Sub-pathway: thiamine diphosphate from thiamine phosphate
Step 1 of 1: thiamine-phosphate kinase (EC 2.7.4.16). Genes: thiL (MexAM1_META1p3373, C5AXP2)
  thiamine phosphate + ATP = thiamine diphosphate + ADP [RHEA:15913]

Not placed at a step:
Member: phosphomethylpyrimidine synthase (EC 4.1.99.17). Genes: thiC (MexAM1_META1p1503, C5AZN1)
  5-amino-1-(5-phospho-beta-D-ribosyl)imidazole + S-adenosyl-L-methionine = 4-amino-2-methyl-5-(phosphooxymethyl)pyrimidine + CO + 5'-deoxyadenosine + formate + L-methionine + 3 H(+) [RHEA:24840]
Member: thiazole synthase (EC 2.8.1.10). Genes: thiG (MexAM1_META1p0428, C5AT61)
  [ThiS sulfur-carrier protein]-C-terminal-Gly-aminoethanethioate + 2-iminoacetate + 1-deoxy-D-xylulose 5-phosphate = [ThiS sulfur-carrier protein]-C-terminal Gly-Gly + 2-[(2R,5Z)-2-carboxy-4-methylthiazol-5(2H)-ylidene]ethyl phosphate + 2 H2O + H(+) [RHEA:26297]
Other members. Genes: thiD (MexAM1_META1p4915, C5ASQ9), thiO (MexAM1_META1p0430, C5AT63)

Pathway: thiamine diphosphate biosynthesis (cofactor biosynthesis) in Methylorubrum extorquens AM1.
